# Caprolactam degradation - Rhodobacter capsulatus
KEGG pathway rcp00930
Organism: Rhodobacter capsulatus (Prokaryotes > Bacteria > Alphaproteobacteria > Rhodobacter)
Derived from the reference map by orthology, which does not show that the pathway is active here.
Class: Metabolism > Xenobiotics biodegradation and metabolism

Reactions
epsilon-Caprolactone => 6-Hydroxyhexanoic acid. epsilon-Caprolactone + H2O <=> 6-Hydroxyhexanoic acid (R03751, EC 3.1.1.83). Catalysed by epsilon-lactone hydrolase: est (RCAP_rcc00461).
5-Carboxy-2-pentenoyl-CoA => (3S)-3-Hydroxyadipyl-CoA. 5-Carboxy-2-pentenoyl-CoA + H2O <=> (3S)-3-Hydroxyadipyl-CoA (R06942, EC 4.2.1.17). Catalysed by 3-hydroxyacyl-CoA dehydrogenase / enoyl-CoA hydratase / 3-hydroxybutyryl-CoA epimerase: fadB (RCAP_rcc00520).
(3S)-3-Hydroxyadipyl-CoA => 3-Oxoadipyl-CoA. (3S)-3-Hydroxyadipyl-CoA + NAD+ <=> 3-Oxoadipyl-CoA + NADH + H+ (R06941, EC 1.1.1.35). Catalysed by 3-hydroxyacyl-CoA dehydrogenase / enoyl-CoA hydratase / 3-hydroxybutyryl-CoA epimerase: fadB.
Cyclohexane => Cyclohexanol. Cyclohexane + Oxygen + NADH + H+ <=> Cyclohexanol + NAD+ + H2O (R06945, EC 1.14.15.3). Catalysed by alkane 1-monooxygenase: RCAP_rcc02390.

Compounds on the reference map, across all species
Cyclohexanone; Cyclohexylamine; Cyclohexanol; 2-Hydroxycyclohexan-1-one; N-(6-Aminohexanoyl)-6-aminohexanoate; epsilon-Caprolactone; 3-Oxoadipyl-CoA; 6-Aminohexanoate; Cyclohexylsulfamate; 6-Hydroxyhexan-6-olide; trans-1,2-Cyclohexanediol; 1,8-Diazacyclotetradecane-2,9-dione; Adipate semialdehyde; 6-Hydroxyhexanoic acid; Adipate; Cyclohexane-1,2-dione; epsilon-Caprolactam; Cyclohexane; N-Cyclohexylformamide; Cyclohexyl isocyanide; cis-1,2-Cyclohexanediol; Adipyl-CoA; 5-Carboxy-2-pentenoyl-CoA; (3S)-3-Hydroxyadipyl-CoA; [N-(6-Aminohexanoyl)]n; 6-Aminohexanoate cyclic oligomer

Related pathways
Benzoate degradation
